Pathway: Bacterial secretion system - Alteracholeplasma palmae
KEGG pathway apal03070
Organism: Alteracholeplasma palmae (Prokaryotes > Bacteria > Mycoplasmatota > Acholeplasma)
Projected from a reference pathway through KEGG orthologs, so not all of it need apply to this organism.
Class: Environmental Information Processing > Membrane transport

Gram-negative bacteria secrete a wide range of proteins whose functions include biogenesis of organelles, such as pilli and flagella, nutrient acquisition, virulence, and efflux of drugs and other toxins. Six distinct secretion systems have been shown to mediate protein export through the inner and outer membranes of Gram-negative bacteria. These pathways are highly conserved throughout the Gram-negative bacterial species. In Gram-positive bacteria, secreted proteins are commonly translocated across the single membrane by the Sec pathway or the two-arginine (Tat) pathway.

Genes
- secA (BN85404630): preprotein translocase subunit SecA [K03070; EC 7.4.2.8]
- BN85412820: preprotein translocase subunit SecE [K03073]
- secG (BN85405800): preprotein translocase subunit SecG [K03075]
- secY (BN85413300): preprotein translocase subunit SecY [K03076]
- ffh (BN85404780): signal recognition particle subunit SRP54 [K03106; EC 3.6.5.4]
- ftsY (BN85404760): fused signal recognition particle receptor [K03110]
- BN85414390: YidC/Oxa1 family membrane protein insertase [K03217]
